# Photosynthesis > photophosphorylation > chlororespiration > NADH dehydrogenase-like (NDH) complex > subcomplex B > component PnsB5/NDH18

Organism: Arabidopsis thaliana
Source: MapMan bin assignment (MapMan store resource 532)

Genes assigned to this bin (1):
- PnsB5 (NAD(P)H dehydrogenase 18)

Identifier: 1.1.8.1.3.5
Parent bin: Photosynthesis > photophosphorylation > chlororespiration > NADH dehydrogenase-like (NDH) complex > subcomplex B
